Methylglyoxal degradation in Conchiformibius steedae

Class: Secondary metabolite metabolism. Proteins placed by automatic annotation (unreviewed entries).

Sub-pathway: (R)-lactate from methylglyoxal
Step 1 of 2: lactoylglutathione lyase (EC 4.4.1.5). Genes: gloA (EII21_10335, A0A3P2A0N9)
  (R)-S-lactoylglutathione = methylglyoxal + glutathione [RHEA:19069]
